Photosynthesis > photophosphorylation > photosystem I > LHC-I complex > component LHCa2
Salvia bowleyana, MapMan bin assignment (PLAZA 5.0)

Identifier: 1.1.4.1.2
Parent bin: Photosynthesis > photophosphorylation > photosystem I > LHC-I complex

Genes assigned to this bin (2):
- SalBow2G2035
- SalBow1G4449
